# Bacterial secretion system - Marinagarivorans cellulosilyticus
KEGG pathway marq03070
Organism: Marinagarivorans cellulosilyticus (Prokaryotes > Bacteria > other Gammaproteobacteria > Marinagarivorans)
The steps and any description are KEGG's general ones. This genome's genes are matched to them by orthology.
Only part of this genome's gene assignments is listed here.
Class: Environmental Information Processing > Membrane transport

Genes
- MARGE09_P1175: general secretion pathway protein E [K02454; EC 7.4.2.8]
- MARGE09_P3311: general secretion pathway protein E [K02454; EC 7.4.2.8]
- MARGE09_P2019: preprotein translocase subunit SecA [K03070; EC 7.4.2.8]
- MARGE09_P1396: signal recognition particle subunit SRP54 [K03106; EC 3.6.5.4]
- MARGE09_P3941: fused signal recognition particle receptor [K03110]
- MARGE09_P3520: serine/threonine-protein kinase PpkA [K11912; EC 2.7.11.1]
